EMBL GEMs Algicola sagamiensis DSM 14643: Pentose phosphate pathway
Organism: Algicola sagamiensis DSM 14643
13 reactions and 11 genes.
The model file names no subsystems; reactions are grouped by the subsystem or pathway that their identifiers have in BiGG, VMH, KEGG or MetaCyc, so a group may be only a fragment of its pathway.

1. Glucose 6-phosphate dehydrogenase, EC 1.1.1.49
   D-Glucose 6-phosphate + NADP+ <-> 6-phospho-D-glucono-1,5-lactone + H+ + NADPH  (cytosol)
   Genes: WP_026318042.1

2. 6-phosphogluconolactonase, EC 3.1.1.31
   6-phospho-D-glucono-1,5-lactone + H2O -> 6-Phospho-D-gluconate + H+  (cytosol)
   Genes: WP_083938375.1

3. 6-phosphogluconate dehydratase, EC 4.2.1.12
   6-Phospho-D-gluconate -> 2-Dehydro-3-deoxy-D-gluconate 6-phosphate + H2O  (cytosol)
   Genes: WP_018693752.1

4. 2-dehydro-3-deoxy-phosphogluconate aldolase, EC 4.1.2.55
   2-Dehydro-3-deoxy-D-gluconate 6-phosphate -> Glyceraldehyde 3-phosphate + Pyruvate  (cytosol)
   Genes: WP_018693754.1

5. Transaldolase, EC 2.2.1.2
   Glyceraldehyde 3-phosphate + Sedoheptulose 7-phosphate <-> D-Erythrose 4-phosphate + D-Fructose 6-phosphate  (cytosol)
   Genes: WP_018692095.1

6. Sedoheptulose 1,7-bisphosphate D-glyceraldehyde-3-phosphate-lyase, EC 4.1.2.13
   Sedoheptulose 1,7-bisphosphate <-> Dihydroxyacetone phosphate + D-Erythrose 4-phosphate  (cytosol)

7. Transketolase, EC 2.2.1.1
   D-Erythrose 4-phosphate + D-Xylulose 5-phosphate <-> D-Fructose 6-phosphate + Glyceraldehyde 3-phosphate  (cytosol)
   Genes: WP_026318020.1

8. Transketolase, EC 2.2.1.1
   Alpha-D-Ribose 5-phosphate + D-Xylulose 5-phosphate <-> Glyceraldehyde 3-phosphate + Sedoheptulose 7-phosphate  (cytosol)
   Genes: WP_026318020.1

9. Phosphofructokinase (s7p), EC 2.7.1.11
   ATP + Sedoheptulose 7-phosphate -> ADP + H+ + Sedoheptulose 1,7-bisphosphate  (cytosol)
   Genes: WP_018690712.1

10. Phosphogluconate dehydrogenase, EC 1.1.1.44
   6-Phospho-D-gluconate + NADP+ -> CO2 + NADPH + D-Ribulose 5-phosphate  (cytosol)
   Genes: WP_018693761.1

11. Ribulose 5-phosphate 3-epimerase, EC 5.1.3.1
   D-Ribulose 5-phosphate <-> D-Xylulose 5-phosphate  (cytosol)
   Genes: WP_026318058.1

12. Ribose-5-phosphate isomerase, EC 5.3.1.6
   Alpha-D-Ribose 5-phosphate <-> D-Ribulose 5-phosphate  (cytosol)
   Genes: WP_018691133.1

13. Glucose 6 phosphate isomerase, EC 5.3.1.9
   D-Glucose 6-phosphate <-> Beta D glucose 6 phosphate  (cytosol)
   Genes: WP_018692096.1

Genes: WP_018693754.1, WP_018693752.1, WP_026318042.1, WP_018692096.1, WP_018693761.1, WP_018690712.1, WP_083938375.1, WP_026318058.1, WP_018691133.1, WP_018692095.1, WP_026318020.1